A KEGG organism pathway
Organism: Campylobacter molothri (Prokaryotes > Bacteria > Campylobacterota > Campylobacter)
Projected from a reference pathway through KEGG orthologs, so not all of it need apply to this organism.
Only part of this genome's gene assignments is listed here.

[Reactions]
* D-Glucose 1-phosphate => UDP-glucose. UTP + D-Glucose 1-phosphate <=> Diphosphate + UDP-glucose (R00289, EC 2.7.7.9). Catalysed by UTP--glucose-1-phosphate uridylyltransferase: galU (CMOL_1196).
* D-Ribulose 5-phosphate <=> D-Xylulose 5-phosphate (R01529, EC 5.1.3.1). Catalysed by ribulose-phosphate 3-epimerase: rpe (CMOL_0228).

Name of this pathway: Pentose and glucuronate interconversions - Campylobacter molothri
KEGG pathway cmol00040
Class: Metabolism > Carbohydrate metabolism
